D-alanine biosynthesis in Clostridioides difficile 630

Class: Amino-acid biosynthesis. Proteins placed by automatic annotation (unreviewed entries).

Sub-pathway: D-alanine from L-alanine
Step 1 of 1: alanine racemase (EC 5.1.1.1). Genes: alr2 (CD630_34630, Q180W0), vanTG (CD630_16280, Q186I3)
  L-alanine = D-alanine [RHEA:20249]
